D-alanine biosynthesis in Paenibacillus montanisoli

Class: Amino-acid biosynthesis. Proteins placed by automatic annotation (unreviewed entries).

Sub-pathway: D-alanine from L-alanine
Step 1 of 1: alanine racemase (EC 5.1.1.1). Genes: alr (DL346_26625, A0A328TW48), DL346_15995 (A0A328U4U1)
  L-alanine = D-alanine [RHEA:20249]
